L-arabinose degradation via L-arabinitol in Polytolypa hystricis UAMH7299

Class: Carbohydrate degradation. Proteins placed by automatic annotation (unreviewed entries).

Sub-pathway: D-xylulose 5-phosphate from L-arabinose (fungal route)
Step 4 of 5: D-xylulose reductase (EC 1.1.1.9). Genes: AJ80_02051 (A0A2B7YS36)
  xylitol + NAD(+) = D-xylulose + NADH + H(+) [RHEA:20433]
